# Amino acid metabolism > biosynthesis > aspartate family > aspartate-derived amino acids > isoleucine > threonine reactive imine intermediate deaminase (RidA)

Organism: Physcomitrium patens
Source: MapMan bin assignment (PLAZA 5.0)

Genes assigned to this bin (2):
- Pp3s32_520
- LOC112290151 (reactive Intermediate Deaminase A, chloroplastic)

Identifier: 4.1.2.2.8.1
Parent bin: Amino acid metabolism > biosynthesis > aspartate family > aspartate-derived amino acids > isoleucine
